Organism: Methylobacterium nodulans ORS 2060. Proteins placed by automatic annotation (unreviewed entries).

Sub-pathway: glutaryl-CoA from L-lysine
Step 6 of 6: dihydrolipoyllysine-residue succinyltransferase (EC 2.3.1.61). Genes: Mnod_1128 (B8IJB9)
  N(6)-[(R)-dihydrolipoyl]-L-lysyl-[protein] + succinyl-CoA = N(6)-[(R)-S(8)-succinyldihydrolipoyl]-L-lysyl-[protein] + CoA [RHEA:15213]

Pathway: L-lysine degradation via saccharopine pathway (amino-acid degradation) in Methylobacterium nodulans ORS 2060.
